(R)-mevalonate biosynthesis in Hyaloscypha bicolor E

Class: Metabolic intermediate biosynthesis. Proteins placed by automatic annotation (unreviewed entries).

Sub-pathway: (R)-mevalonate from acetyl-CoA
Step 3 of 3: hydroxymethylglutaryl-CoA reductase (NADPH) (EC 1.1.1.34). Genes: K444DRAFT_526756 (A0A2J6TEB5)
  (R)-mevalonate + 2 NADP(+) + CoA = (3S)-3-hydroxy-3-methylglutaryl-CoA + 2 NADPH + 2 H(+) [RHEA:15989]
